Viral carcinogenesis - Suncus etruscus (white-toothed pygmy shrew)
KEGG pathway setr05203
Organism: Suncus etruscus (white-toothed pygmy shrew) (Eukaryotes > Animals > Mammals > Eulipotyphla)
Genes are placed on KEGG's reference pathway by orthology. The organism may not use every step.
Class: Human Diseases > Cancer: overview

[Interactions and regulation (reference wiring, genes placed by orthology)]
- MDM2/125999459 [MDM2] inhibits TP53.
- CREBBP group (CREBBP, EP300, 125998781 [EP300], 125998783 [EP300]) inhibits TP53.
- PSMC1/126013705 [PSMC1] inhibits RB1.

[Genes]
- PKM (126015002): pyruvate kinase PKM isoform X1 [K00873; EC 2.7.1.40]
- PIK3CD (126011501): phosphatidylinositol 4,5-bisphosphate 3-kinase catalytic subunit delta isoform [K00922; EC 2.7.1.153]
- PIK3CB (126012035): phosphatidylinositol 4,5-bisphosphate 3-kinase catalytic subunit beta isoform [K00922; EC 2.7.1.153]
- PIK3CA (126012036): phosphatidylinositol 4,5-bisphosphate 3-kinase catalytic subunit alpha isoform [K00922; EC 2.7.1.153]
- CDK1 (126033551): cyclin-dependent kinase 1 isoform X1 [K02087; EC 2.7.11.22, 2.7.11.23]
- CDK4 (126022235): cyclin-dependent kinase 4 [K02089; EC 2.7.11.22]
- CDK6 (126024450): cyclin-dependent kinase 6 [K02091; EC 2.7.11.22]
- ATP6V0D2 (126020644): V-type proton ATPase subunit d 2 [K02146]
- ATP6V0D1 (126027409): V-type proton ATPase subunit d 1 [K02146]
- BAD (126017861): bcl2-associated agonist of cell death [K02158]
- BAX (126027215): apoptosis regulator BAX isoform X1 [K02159]
- 126006887: caspase-3-like [K02187; EC 3.4.22.56]
- 126007206: caspase-3-like [K02187; EC 3.4.22.56]
- 126007207: caspase-3-like [K02187; EC 3.4.22.56]
- CDK2 (126023016): cyclin-dependent kinase 2 isoform X1 [K02206; EC 2.7.11.22]
- CHEK1 (126016046): serine/threonine-protein kinase Chk1 [K02216; EC 2.7.11.1]
- POLB (126006489): DNA polymerase beta [K02330; EC 2.7.7.7, 4.2.99.-]
- 126006741: DNA polymerase beta-like [K02330; EC 2.7.7.7, 4.2.99.-]
- NFKB1 (126027544): nuclear factor NF-kappa-B p105 subunit [K02580]
- PIK3R1 (126001552): LOW QUALITY PROTEIN: phosphatidylinositol 3-kinase regulatory subunit alpha [K02649]
- PIK3R3 (126011086): phosphatidylinositol 3-kinase regulatory subunit gamma isoform X1 [K02649]
- PIK3R2 (126030200): phosphatidylinositol 3-kinase regulatory subunit beta [K02649]
- HRAS (126019084): GTPase HRas [K02833]
- PSMC1 (126003569): 26S proteasome regulatory subunit 4 [K03062]
- 126013705: 26S proteasome regulatory subunit T2 [K03062]
- TBPL2 (126003911): transcription initiation factor TFIID TATA-box-binding protein [K03120]
- TBP (126024753): transcription initiation factor TFIID TATA-box-binding protein [K03120]
- TBPL1 (126029719): transcription initiation factor TFIID TATA-box-binding protein [K03120]
- GTF2A1 (126004045): transcription initiation factor TFIIA large subunit [K03122]
- GTF2A1L (126024603): transcription initiation factor TFIIA large subunit [K03122]
- GTF2A2 (126009321): transcription initiation factor TFIIA small subunit [K03123]
- GTF2B (126005942): transcription initiation factor TFIIB [K03124]
- GTF2E1 (126026252): transcription initiation factor TFIIE subunit alpha [K03136]
- GTF2E2 (126006860): transcription initiation factor TFIIE subunit beta [K03137]
- GTF2H1 (126018916): transcription initiation factor TFIIH subunit 1 [K03141]
- GTF2H2 (126001511): transcription initiation factor TFIIH subunit 2 [K03142]
- GTF2H3 (126002030): transcription initiation factor TFIIH subunit 3 [K03143]
- GTF2H4 (125996430): transcription initiation factor TFIIH subunit 4 [K03144]
- LTBR (126006571): tumor necrosis factor receptor superfamily member 3 [K03159]
- TRADD (126027480): tumor necrosis factor receptor type 1-associated DEATH domain protein [K03171]
- TRAF1 (126009381): TNF receptor-associated factor 1 [K03172]
- TRAF2 (126009254): TNF receptor-associated factor 2 [K03173; EC 2.3.2.27]
- TRAF3 (126033344): TNF receptor-associated factor 3 [K03174]
- CDC20 (126011120): LOW QUALITY PROTEIN: cell division cycle protein 20 homolog [K03363]
- SKP2 (126001810): S-phase kinase-associated protein 2 [K03875]
- C3 (126031197): complement C3 [K03990]
- CCR3 (126014396): C-C chemokine receptor type 3 [K04178]
- CCR4 (125998148): C-C chemokine receptor type 4 [K04179]
- 126014074: C-C chemokine receptor type 5-like [K04180]
- CCR8 (125998151): C-C chemokine receptor type 8 [K04183]
- PRKACB (126005939): cAMP-dependent protein kinase catalytic subunit beta isoform X1 [K04345; EC 2.7.11.11]
- PRKACA (126030328): cAMP-dependent protein kinase catalytic subunit alpha [K04345; EC 2.7.11.11]
- GRB2 (126003551): growth factor receptor-bound protein 2 [K04364]
- MAPK3 (126029893): mitogen-activated protein kinase 3 [K04371; EC 2.7.11.24]
- MAPK1 (126033704): mitogen-activated protein kinase 1 [K04371; EC 2.7.11.24]
- ATF4 (126006324): cyclic AMP-dependent transcription factor ATF-4 [K04374]
- SRF (125996561): serum response factor [K04378]
- RAC1 (126030488): ras-related C3 botulinum toxin substrate 1 isoform X1 [K04392]
- 125994825: cell division control protein 42 homolog [K04393]
- 125998704: cell division control protein 42 homolog [K04393]
- CDC42 (126011308): cell division control protein 42 homolog isoform X1 [K04393]
- 126018299: cell division control protein 42 homolog [K04393]
- 126024665: LOW QUALITY PROTEIN: cell division control protein 42 homolog [K04393]
- 126028736: LOW QUALITY PROTEIN: cell division control protein 42 homolog [K04393]
- CASP8 (126009008): caspase-8 [K04398; EC 3.4.22.61]
- MAPKAPK2 (126004547): MAP kinase-activated protein kinase 2 [K04443; EC 2.7.11.1]
- JUN (126010979): transcription factor Jun [K04448]
- 126006901: cyclic AMP-dependent transcription factor ATF-2 [K04450]
- ATF2 (126009077): cyclic AMP-dependent transcription factor ATF-2 isoform X1 [K04450]
- TP53 (125998025): LOW QUALITY PROTEIN: cellular tumor antigen p53 [K04451]
- NFKB2 (126033811): nuclear factor NF-kappa-B p100 subunit [K04469]
- 125998781: LOW QUALITY PROTEIN: CREB-binding protein-like [K04498; EC 2.3.1.48]
- 125998783: LOW QUALITY PROTEIN: histone lysine acetyltransferase CREBBP-like [K04498; EC 2.3.1.48]
- CREBBP (126001218): CREB-binding protein [K04498; EC 2.3.1.48]
- EP300 (126006193): histone acetyltransferase p300 isoform X1 [K04498; EC 2.3.1.48]
- CCND1 (126019074): G1/S-specific cyclin-D1 [K04503]
- RHOA (126014129): LOW QUALITY PROTEIN: transforming protein RhoA [K04513]
- RBL1 (126017280): retinoblastoma-like protein 1 [K04681]
- 126002723: cyclin-dependent kinase inhibitor 2B [K04685]
- STAT3 (126020260): signal transducer and activator of transcription 3 [K04692]
- IRF9 (126001180): interferon regulatory factor 9 [K04693]
- NFKBIA (125998702): NF-kappa-B inhibitor alpha [K04734]
- RELA (126019025): transcription factor p65 [K04735]
- IL6ST (126000929): interleukin-6 receptor subunit beta [K05060]
- IRF3 (126027203): interferon regulatory factor 3 [K05411]
- ACTN1 (126003979): alpha-actinin-1 isoform X1 [K05699]
- ACTN4 (126027586): alpha-actinin-4 isoform X1 [K05699]
- SRC (126017330): proto-oncogene tyrosine-protein kinase Src isoform X1 [K05704; EC 2.7.10.2]
- PXN (126030593): paxillin isoform X1 [K05760]
- GSN (126008795): gelsolin isoform X1 [K05768]
- SCIN (126025477): scinderin [K05768]
- LYN (126020443): tyrosine-protein kinase Lyn [K05854; EC 2.7.10.2]
- SYK (126003376): tyrosine-protein kinase SYK isoform X1 [K05855; EC 2.7.10.2]
- CREB1 (126008959): cyclic AMP-responsive element-binding protein 1 [K05870]
- RBPJL (126018387): recombining binding protein suppressor of hairless [K06053]
- 126027883: recombining binding protein suppressor of hairless [K06053]
- RBPJ (126032345): recombining binding protein suppressor of hairless [K06053]
- KAT2B (125998211): LOW QUALITY PROTEIN: histone acetyltransferase KAT2B [K06062; EC 2.3.1.48]
- KAT2A (126016826): histone acetyltransferase KAT2A isoform X1 [K06062; EC 2.3.1.48]
- SNW1 (126004134): SNW domain-containing protein 1 [K06063]
- HDAC2 (126005879): histone deacetylase 2 [K06067; EC 3.5.1.98]
- HDAC1 (126011107): histone deacetylase 1 isoform X1 [K06067; EC 3.5.1.98]
- RB1 (126016198): retinoblastoma-associated protein isoform X1 [K06618]
- CDKN1B (126022439): cyclin-dependent kinase inhibitor 1B [K06624]
- CDKN1A (125996497): cyclin-dependent kinase inhibitor 1 [K06625]
- CCNE2 (126008735): G1/S-specific cyclin-E2 [K06626]
- 126015667: G1/S-specific cyclin-E1-like [K06626]
- CCNE1 (126028468): G1/S-specific cyclin-E1 [K06626]
- CCNA2 (126004459): cyclin-A2 [K06627]
- CCNA1 (126016279): cyclin-A1 [K06627]
- YWHAE (126021238): 14-3-3 protein epsilon isoform X1 [K06630]
- 125999459: LOW QUALITY PROTEIN: E3 ubiquitin-protein ligase Mdm2-like [K06643; EC 2.3.2.27]
- MDM2 (126021915): E3 ubiquitin-protein ligase Mdm2 isoform X1 [K06643; EC 2.3.2.27]
- MAD1L1 (126030390): mitotic spindle assembly checkpoint protein MAD1 [K06679]
- 125995773: H-2 class I histocompatibility antigen, Q10 alpha chain-like [K06751]
- 125995779: patr class I histocompatibility antigen, B-2 alpha chain-like [K06751]
- 125995781: class I histocompatibility antigen, Gogo-C*0203 alpha chain-like [K06751]
- 125995790: HLA class I histocompatibility antigen, alpha chain G-like [K06751]
- 125995959: H-2 class I histocompatibility antigen, Q10 alpha chain-like [K06751]
- 125996242: class I histocompatibility antigen, Gogo-B*0103 alpha chain-like [K06751]
- 125996451: patr class I histocompatibility antigen, A-2 alpha chain-like isoform X1 [K06751]
- 125996455: class I histocompatibility antigen, Gogo-B*0103 alpha chain-like [K06751]
- 126016397: popy Class I histocompatibility antigen, A-1 alpha chain-like [K06751]
- IKBKG (125999080): NF-kappa-B essential modulator isoform X1 [K07210]
- KRAS (126022823): GTPase KRas isoform X1 [K07827]
- NRAS (125997372): GTPase NRas [K07828]
- RASA2 (126025533): ras GTPase-activating protein 2 [K08053]
- HPN (126027695): serine protease hepsin [K08665; EC 3.4.21.106]
- CREB5 (126020515): cyclic AMP-responsive element-binding protein 5 [K09047]
- CREB3 (126009210): LOW QUALITY PROTEIN: cyclic AMP-responsive element-binding protein 3 [K09048]
- CREB3L2 (126012179): cyclic AMP-responsive element-binding protein 3-like protein 2 [K09048]
- CREB3L1 (126017927): cyclic AMP-responsive element-binding protein 3-like protein 1 [K09048]
- CREB3L4 (126020129): cyclic AMP-responsive element-binding protein 3-like protein 4 [K09048]
- CREB3L3 (126029685): cyclic AMP-responsive element-binding protein 3-like protein 3 [K09048]
- ATF6B (125996226): cyclic AMP-dependent transcription factor ATF-6 beta [K09049]
- REL (126024364): proto-oncogene c-Rel [K09254]
- IRF7 (126018828): interferon regulatory factor 7 [K09447]
- DNAJA3 (126001249): DnaJ homolog subfamily A member 3 [K09504]
- PMAIP1 (126020801): phorbol-12-myristate-13-acetate-induced protein 1 [K10131]
- CCND2 (126006674): G1/S-specific cyclin-D2 [K10151]
- CCND3 (125995979): G1/S-specific cyclin-D3 isoform X1 [K10152]
- UBE3A (126021851): LOW QUALITY PROTEIN: ubiquitin-protein ligase E3A [K10587; EC 2.3.2.26]
- DDB1 (126017912): DNA damage-binding protein 1 [K10610]
- UBR4 (126006994): LOW QUALITY PROTEIN: E3 ubiquitin-protein ligase UBR4 [K10691; EC 2.3.2.27]
- JAK1 (126010825): tyrosine-protein kinase JAK1 [K11217; EC 2.7.10.2]
- JAK3 (126030203): tyrosine-protein kinase JAK3 [K11218; EC 2.7.10.2]
- 126016931: signal transducer and activator of transcription 5A [K11223]
- 126016963: signal transducer and activator of transcription 5B [K11224]
- 125995845: histone H2B type 1-A [K11252]
- 125996131: histone H2B type 1-C/E/F/G/I [K11252]
- 125996132: histone H2B type 1-C/E/F/G/I [K11252]
- 125996133: histone H2B type 1-C/E/F/G/I [K11252]
- 125996134: histone H2B type 1-K [K11252]
- 125996135: histone H2B type 1-C/E/F/G/I [K11252]
- 125996136: histone H2B type 1-C/E/F/G/I [K11252]
- 125996138: histone H2B type 1-C/E/F/G/I [K11252]
- 125996139: histone H2B type 1-C/E/F/G/I [K11252]
- 125996140: histone H2B type 1-B [K11252]
- 125996154: histone H2B type 1-K [K11252]
- 125996155: histone H2B type 1-C/E/F/G/I [K11252]
- 125998942: late histone H2B.L4-like [K11252]
- 125999480: histone H2B type 2-E-like [K11252]
- 126006014: histone H2B type 1-C/E/F/G/I [K11252]
- 126009487: histone H2B type 1-F/J/L-like [K11252]
- 126015539: histone H2B type 3-B [K11252]
- 126032504: histone H2B type 1-C/E/F/G/I-like [K11252]
- 125995858: histone H4 [K11254]
- 125996156: histone H4 [K11254]
- 125996157: histone H4 [K11254]
- 125996158: histone H4 [K11254]
- HDAC3 (126027887): histone deacetylase 3 [K11404; EC 3.5.1.98]
- HDAC8 (125999335): histone deacetylase 8 [K11405; EC 3.5.1.98]
- HDAC5 (126016403): histone deacetylase 5 isoform X1 [K11406; EC 3.5.1.98]
- HDAC4 (126020934): histone deacetylase 4 isoform X1 [K11406; EC 3.5.1.98]
- HDAC7 (126022757): histone deacetylase 7 [K11408; EC 3.5.1.98]
- HDAC9 (126025999): histone deacetylase 9 isoform X1 [K11409; EC 3.5.1.98]
- HDAC11 (125998260): histone deacetylase 11 isoform X1 [K11418; EC 3.5.1.98]
- DDX3X (125999183): ATP-dependent RNA helicase DDX3X [K11594; EC 5.6.2.7]
- 126000416: ATP-dependent RNA helicase DDX3X-like isoform X1 [K11594; EC 5.6.2.7]
- 126006106: LOW QUALITY PROTEIN: ATP-dependent RNA helicase DDX3X-like [K11594; EC 5.6.2.7]
- 126024492: ATP-dependent RNA helicase DDX3X-like [K11594; EC 5.6.2.7]
- CHD4 (126006505): chromodomain-helicase-DNA-binding protein 4 isoform X1 [K11643; EC 5.6.2.-]
- USP7 (126001223): ubiquitin carboxyl-terminal hydrolase 7 [K11838; EC 3.4.19.12]
- DLG1 (126012126): disks large homolog 1 isoform X1 [K12076]
- EGR2 (126033633): E3 SUMO-protein ligase EGR2 isoform X1 [K12496]
- EGR3 (126003310): early growth response protein 3 isoform X1 [K12497]
- HNRNPK (126004192): heterogeneous nuclear ribonucleoprotein K [K12886]
- BAK1 (125996343): bcl-2 homologous antagonist/killer [K14021]
- 126003391: voltage-dependent anion-selective channel protein 3 [K15041]
- VDAC3 (126006491): voltage-dependent anion-selective channel protein 3 [K15041]
- 126024144: voltage-dependent anion-selective channel protein 3-like [K15041]
- VAC14 (126027354): vacuole morphology and inheritance protein 14 [K15305]
- RANBP1 (125995105): Ran-binding protein 1 [K15306]
- SND1 (126010644): staphylococcal nuclease domain-containing protein 1 [K15979]
- SCRIB (125997101): protein scribble homolog isoform X1 [K16175]
- EIF2AK2 (126024318): interferon-induced, double-stranded RNA-activated protein kinase [K16195; EC 2.7.11.1]
- 126004027: LOW QUALITY PROTEIN: 14-3-3 protein zeta/delta-like [K16197]
- 126006870: 14-3-3 protein theta-like [K16197]
- YWHAZ (126009470): 14-3-3 protein zeta/delta [K16197]
- YWHAB (126017431): 14-3-3 protein beta/alpha [K16197]
- YWHAQ (126024083): 14-3-3 protein theta [K16197]
- YWHAG (126029585): 14-3-3 protein gamma [K16198]
- YWHAH (126030765): 14-3-3 protein eta [K16198]
- RBL2 (126027079): retinoblastoma-like protein 2 [K16332]
- HDAC10 (126006169): polyamine deacetylase HDAC10 [K18671; EC 3.5.1.98]
